Methylglyoxal degradation in Dimargaris cristalligena

Class: Secondary metabolite metabolism. Proteins placed by automatic annotation (unreviewed entries).

Sub-pathway: (R)-lactate from methylglyoxal
Step 1 of 2: lactoylglutathione lyase (EC 4.4.1.5). Genes: BJ085DRAFT_34006 (A0A4Q0A139)
  (R)-S-lactoylglutathione = methylglyoxal + glutathione [RHEA:19069]
Step 2 of 2: hydroxyacylglutathione hydrolase (EC 3.1.2.6). Genes: BJ085DRAFT_18379 (A0A4P9ZT72)
  an S-(2-hydroxyacyl)glutathione + H2O = a 2-hydroxy carboxylate + glutathione + H(+) [RHEA:21864]
